A KEGG organism pathway
Organism: Candidatus Electrothrix scaldis (Prokaryotes > Bacteria > Thermodesulfobacteriota > Electrothrix)
Genes are placed on KEGG's reference pathway by orthology. The organism may not use every step.

[Reaction sequence 1 (genes listed for only part of it)]
(1) Nitrate => Nitrite. Nitrite + H2O + 2 Oxidized ferredoxin <=> Nitrate + 2 Reduced ferredoxin (R00791, EC 1.7.7.2). Catalysed by ferredoxin-nitrate reductase: SD837_15975. Alternatively: Nitrite + Acceptor + H2O <=> Nitrate + Reduced acceptor (R00798, EC 1.7.99.-). Catalysed by nitrate reductase (cytochrome): napA (SD837_18100); nitrate reductase (cytochrome), electron transfer subunit: SD837_18085.
(2) Nitrite => Ammonia. Reaction R00790 or R00787 or R00789. No gene is listed for this step.

[Further reactions]
- Nitrogen => Ammonia. 16 ATP + Nitrogen + 8 Reduced ferredoxin + 8 H+ + 16 H2O <=> 16 Orthophosphate + 16 ADP + 8 Oxidized ferredoxin + 2 Ammonia + Hydrogen (R05185, EC 1.18.6.1). Catalysed by nitrogenase molybdenum-iron protein alpha chain: nifD (SD837_07320); nitrogenase iron protein NifH: nifH (SD837_07305); nitrogenase molybdenum-iron protein beta chain: nifK (SD837_07325).
- Nitrate => Nitrite. 2 Ferrocytochrome + Nitrate <=> 2 Ferricytochrome + Nitrite + H2O (R03071, EC 1.9.6.1). Catalysed by nitrate reductase (cytochrome): napA.
- Ammonia => L-Glutamine. ATP + L-Glutamate + Ammonia <=> ADP + Orthophosphate + L-Glutamine (R00253, EC 6.3.1.2). Catalysed by glutamine synthetase: glnA (SD837_04680).
- L-Glutamate <=> Ammonia. L-Glutamate + NAD+ + H2O <=> 2-Oxoglutarate + Ammonia + NADH + H+ (R00243, EC 1.4.1.3). Catalysed by glutamate dehydrogenase (NAD(P)+): SD837_03955.
- L-Glutamate <=> Ammonia. L-Glutamate + NADP+ + H2O <=> 2-Oxoglutarate + Ammonia + NADPH + H+ (R00248, EC 1.4.1.13, 1.4.1.3, 1.4.1.4). Catalysed by glutamate dehydrogenase (NAD(P)+): SD837_03955; glutamate dehydrogenase (NADP+): gdhA (SD837_13230); glutamate synthase (NADPH) small chain: SD837_03400.
- L-Glutamine => L-Glutamate. 2 L-Glutamate + NADP+ <=> L-Glutamine + 2-Oxoglutarate + NADPH + H+ (R00114, EC 1.4.1.13). Catalysed by glutamate synthase (NADPH) small chain: SD837_03400.
- CO2 => HCO3-. HCO3- + H+ <=> CO2 + H2O (R10092, EC 4.2.1.1). Catalysed by carbonic anhydrase: can (SD837_11015), SD837_15585; carbonic anhydrase: SD837_03445.
- Hydroxylamine => Ammonia. Ammonia + NAD+ + H2O <=> Hydroxylamine + NADH + H+ (R00143, EC 1.7.99.1). Catalysed by hydroxylamine reductase: hcp (SD837_16720).
- 2-Nitropropane => Nitrite. Ethylnitronate + Oxygen + Reduced FMN <=> Acetaldehyde + Nitrite + FMN + H2O (R00025, EC 1.13.12.16). Catalysed by nitronate monooxygenase: SD837_10095.

Name of this pathway: Nitrogen metabolism - Candidatus Electrothrix scaldis
KEGG pathway esd00910
Class: Metabolism > Energy metabolism

[Modules complete in this genome]
- Nitrogen fixation, nitrogen => ammonia (M00175)
